Glyoxylate and dicarboxylate metabolism - Strix uralensis (Ural owl)
KEGG pathway sura00630
Organism: Strix uralensis (Ural owl) (Eukaryotes > Animals > Birds > Strigiformes)
Derived from the reference map by orthology, which does not show that the pathway is active here.
Only part of this genome's gene assignments is listed here.
Class: Metabolism > Carbohydrate metabolism

Photorespiration (module M00532, partly present):
(1) D-Ribulose 1,5-bisphosphate => 2-Phosphoglycolate + 3-Phospho-D-glycerate. Reaction R03140.
(2) 2-Phosphoglycolate => Glycolate. 2-Phosphoglycolate + H2O <=> Glycolate + Orthophosphate (R01334, EC 3.1.3.18). Catalysed by phosphoglycolate phosphatase: PGP (141950825).
(3) Glycolate + Oxygen <=> Glyoxylate + Hydrogen peroxide (R00475, EC 1.1.3.15). Catalysed by (S)-2-hydroxy-acid oxidase: HAO2 (141940069), HAO1 (141941540).
(4) Hydrogen peroxide => Oxygen. 2 Hydrogen peroxide <=> Oxygen + 2 H2O (R00009, EC 1.11.1.6). Catalysed by catalase: CAT (141950027).
(5) From the product of step 3: Glyoxylate + L-Glutamate => 2-Oxoglutarate + Glycine. Glycine + 2-Oxoglutarate <=> Glyoxylate + L-Glutamate (R00372, EC 2.6.1.44). Catalysed by alanine-glyoxylate transaminase / (R)-3-amino-2-methylpropionate-pyruvate transaminase: AGXT2 (141937597); alanine-glyoxylate transaminase / serine-glyoxylate transaminase / serine-pyruvate transaminase: AGXT (141947309).
Alternative to step 5: Glyoxylate => Glycine. L-Alanine + Glyoxylate <=> Pyruvate + Glycine (R00369, EC 2.6.1.44). Catalysed by alanine-glyoxylate transaminase / (R)-3-amino-2-methylpropionate-pyruvate transaminase: AGXT2; alanine-glyoxylate transaminase / serine-glyoxylate transaminase / serine-pyruvate transaminase: AGXT.
(6) Glycine => L-Serine. 5,10-Methylenetetrahydrofolate + Glycine + H2O <=> Tetrahydrofolate + L-Serine (R00945, EC 2.1.2.1). Catalysed by glycine hydroxymethyltransferase: SHMT2 (141936629), SHMT1 (141950942).
(7) L-Serine + Glyoxylate <=> Hydroxypyruvate + Glycine (R00588, EC 2.6.1.45). Catalysed by alanine-glyoxylate transaminase / serine-glyoxylate transaminase / serine-pyruvate transaminase: AGXT.
(8) Hydroxypyruvate => D-Glycerate. D-Glycerate + NAD+ <=> Hydroxypyruvate + NADH + H+ (R01388, EC 1.1.1.81). Catalysed by glyoxylate/hydroxypyruvate reductase: GRHPR (141938017). Alternatively: D-Glycerate + NADP+ <=> Hydroxypyruvate + NADPH + H+ (R01392, EC 1.1.1.79, 1.1.1.81). Catalysed by glyoxylate/hydroxypyruvate reductase: GRHPR.
(9) D-Glycerate => 3-Phospho-D-glycerate. Reaction R01514.
(10) From the product of step 7: Glycine => Ammonia. Glycine + Tetrahydrofolate + NAD+ <=> 5,10-Methylenetetrahydrofolate + Ammonia + CO2 + NADH + H+ (R01221, EC 1.4.1.27). Catalysed by dihydrolipoyl dehydrogenase: DLD (141944044); glycine cleavage system T protein (aminomethyltransferase): AMT (141947920); glycine cleavage system H protein: GCSH (141948609).

Glyoxylate cycle (module M00012, partly present):
(1) Acetyl-CoA + Oxaloacetate <=> Citrate. Citrate + CoA <=> Acetyl-CoA + H2O + Oxaloacetate (R00351, EC 2.3.3.1). Catalysed by citrate synthase: CS (141936767).
(2) Citrate <=> cis-Aconitate. Citrate <=> cis-Aconitate + H2O (R01325, EC 4.2.1.3). Catalysed by aconitate hydratase: ACO1 (141937475), ACO2 (141944457).
(3) cis-Aconitate <=> Isocitrate. Isocitrate <=> cis-Aconitate + H2O (R01900, EC 4.2.1.3). Catalysed by aconitate hydratase: ACO1, ACO2.
(4) Isocitrate => Glyoxylate. Reaction R00479.
(5) Acetyl-CoA + Glyoxylate => (S)-Malate. Reaction R00472 or R00473 then R10612.
(6) (S)-Malate <=> Oxaloacetate. (S)-Malate + NAD+ <=> Oxaloacetate + NADH + H+ (R00342, EC 1.1.1.37). Catalysed by malate dehydrogenase: MDH1 (141941482); malate dehydrogenase: MDH2 (141952465).

Propanoyl-CoA metabolism, propanoyl-CoA => succinyl-CoA (module M00741, partly present):
(1) Propanoyl-CoA => (S)-Methylmalonyl-CoA. ATP + Propanoyl-CoA + HCO3- <=> ADP + Orthophosphate + (S)-Methylmalonyl-CoA (R01859, EC 6.4.1.3). Catalysed by propionyl-CoA carboxylase alpha subunit: PCCA (141939494); propionyl-CoA carboxylase beta subunit: PCCB (141947131).
(2) (S)-Methylmalonyl-CoA => (R)-Methylmalonyl-CoA. Reaction R02765.
(3) (R)-Methylmalonyl-CoA <=> Succinyl-CoA (R00833, EC 5.4.99.2). Catalysed by methylmalonyl-CoA mutase: MMUT (141940474).

Further reactions:
Acetyl-CoA => Acetoacetyl-CoA. 2 Acetyl-CoA <=> CoA + Acetoacetyl-CoA (R00238, EC 2.3.1.9). Catalysed by acetyl-CoA C-acetyltransferase: ACAT1 (141939758), ACAT2 (141940996).
Glycolate <=> Glyoxylate. Glycolate + NADP+ <=> Glyoxylate + NADPH + H+ (R00465, EC 1.1.1.79). Catalysed by glyoxylate/hydroxypyruvate reductase: GRHPR.
L-Glutamate => L-Glutamine. ATP + L-Glutamate + Ammonia <=> ADP + Orthophosphate + L-Glutamine (R00253, EC 6.3.1.2). Catalysed by glutamine synthetase: GLUL (141946707), 141953106.
Hydroxypyruvate <=> 2-Hydroxy-3-oxopropanoate (R01394, EC 5.3.1.22). Catalysed by hydroxypyruvate isomerase: HYI (141946463).
D-Glycerate => 2-Phospho-D-glycerate. D-Glycerate + ATP <=> 2-Phospho-D-glycerate + ADP (R08572, EC 2.7.1.165). Catalysed by glycerate 2-kinase: GLYCTK (141947852).
Acetate => Acetyl-CoA. ATP + Acetate + CoA <=> AMP + Diphosphate + Acetyl-CoA (R00235, EC 6.2.1.1). Catalysed by acetyl-CoA synthetase: ACSS1 (141941440), 141943313, ACSS2 (141951905).
4-Hydroxy-2-oxoglutarate <=> Pyruvate + Glyoxylate (R00470, EC 4.1.3.16). Catalysed by 4-hydroxy-2-oxoglutarate aldolase: HOGA1 (141946011).
